Vitamins and Cofactor Biosynthesis in Nocardia seriolae EM150506
Subsystem of EMBL GEMs Nocardia seriolae EM150506, a genome-scale metabolic model of Nocardia seriolae EM150506. It holds 7 reactions and 5 genes.
The model file names no subsystems; reactions are grouped by the subsystem or pathway that their identifiers have in BiGG, VMH, KEGG or MetaCyc, so a group may be only a fragment of its pathway.

1. Acyl Carrier Protein Synthase, EC 3.6.1.-
   Coenzyme A + H2O -> 2 H+ + Pantetheine 4'-phosphate + Adenosine 3',5'-bisphosphate  (cytosol)
   Genes: ABD336_RS19700 [WP_063864954_1]

2. Hydroxymethylpyrimidine kinase (CTP)
   4-Amino-5-hydroxymethyl-2-methylpyrimidine + CTP -> 4-Amino-2-methyl-5-phosphomethylpyrimidine + CDP + H+  (cytosol)
   Genes: thiD [WP_033086257_1]

3. Hydroxymethylpyrimidine kinase (UTP)
   4-Amino-5-hydroxymethyl-2-methylpyrimidine + UTP -> 4-Amino-2-methyl-5-phosphomethylpyrimidine + H+ + UDP  (cytosol)
   Genes: thiD [WP_033086257_1]

4. Hydroxymethylpyrimidine kinase (GTP)
   4-Amino-5-hydroxymethyl-2-methylpyrimidine + GTP -> 4-Amino-2-methyl-5-phosphomethylpyrimidine + GDP + H+  (cytosol)
   Genes: thiD [WP_033086257_1]

5. 2C-methyl-D-erythritol 2,4 cyclodiphosphate dehydratase
   2-C-methyl-D-erythritol 2,4-cyclodiphosphate + H+ + Ferredoxin (reduced form 4:2) -> 1-hydroxy-2-methyl-2-(E)-butenyl 4-diphosphate + H2O + Ferredoxin (oxidized form 4:2)  (cytosol)
   Genes: WP_033090458.1

6. Phosphopantothenate-cysteine ligase, EC 6.3.2.5
   D-4'-Phosphopantothenate + CTP + L-Cysteine -> N-((R)-4-Phosphopantothenoyl)-L-cysteine + CDP + H+ + Phosphate  (cytosol)
   Genes: WP_036545320.1

7. Protoporphyrinogen oxidase (anaerobic, menaquinone)
   3 Menaquinone 8 + Protoporphyrinogen IX -> 3 Menaquinol 8 + Protoporphyrin  (cytosol)
   Genes: WP_083414924.1

Genes: ABD336_RS19700, thiD, WP_033090458.1, WP_036545320.1, WP_083414924.1